Terpenoid biosynthesis in Lachnellula occidentalis

Class: Secondary metabolite biosynthesis. Proteins placed by automatic annotation (unreviewed entries).

Member: 4-hydroxybenzoate polyprenyltransferase (EC 2.5.1.39). Genes: ppt1_0 (LOCC1_G001734, A0A8H8S5J8)
  an all-trans-polyprenyl diphosphate + 4-hydroxybenzoate = a 4-hydroxy-3-(all-trans-polyprenyl)benzoate + diphosphate [RHEA:44504]
Other members. Genes: COQ2 (LOCC1_G008852, A0A8H8U2T2)
